Tricarboxylic acid cycle in Brachionus calyciflorus

Class: Carbohydrate metabolism. Proteins placed by automatic annotation (unreviewed entries).

Sub-pathway: isocitrate from oxaloacetate
Step 1 of 2: citrate synthase (unknown stereospecificity) (EC 2.3.3.16); citrate (Si)-synthase (EC 2.3.3.1). Genes: OXX778_LOCUS2421 (A0A813MRT1)
  oxaloacetate + acetyl-CoA + H2O = citrate + CoA + H(+) [RHEA:16845]
Step 2 of 2: aconitate hydratase (EC 4.2.1.3). Genes: OXX778_LOCUS16944 (A0A814HJY1)
  citrate = D-threo-isocitrate [RHEA:10336]

Sub-pathway: succinate from succinyl-CoA (ligase route)
Step 1 of 1: succinate--CoA ligase (ADP-forming) (EC 6.2.1.5); succinate--CoA ligase (GDP-forming) (EC 6.2.1.4). Genes: OXX778_LOCUS1102 (A0A813M4J2), OXX778_LOCUS13702 (A0A814CV22)
  succinate + ATP + CoA = succinyl-CoA + ADP + phosphate [RHEA:17661]
  GTP + succinate + CoA = succinyl-CoA + GDP + phosphate [RHEA:22120]
Step 1 of 1: succinate--CoA ligase (GDP-forming) (EC 6.2.1.4). Genes: OXX778_LOCUS11013 (A0A813Z1T2)
  GTP + succinate + CoA = succinyl-CoA + GDP + phosphate [RHEA:22120]

Sub-pathway: fumarate from succinate (eukaryal route)
Step 1 of 1: succinate dehydrogenase (EC 1.3.5.1). Genes: OXX778_LOCUS806 (A0A813M2R1), OXX778_LOCUS807 (A0A813M3N9), OXX778_LOCUS1744 (A0A813MBN6), OXX778_LOCUS13584 (A0A814CJ61)
  a quinone + succinate = fumarate + a quinol [RHEA:40523]

Not placed at a step:
Other members. Genes: OXX778_LOCUS7816 (A0A813UTU4)
